Mismatch repair - Treponema phagedenis
KEGG pathway tphg03430
Organism: Treponema phagedenis (Prokaryotes > Bacteria > Spirochaetota > Treponema)
Derived from the reference map by orthology, which does not show that the pathway is active here.
Class: Genetic Information Processing > Replication and repair

DNA mismatch repair (MMR) is a highly conserved biological pathway that plays a key role in maintaining genomic stability. MMR corrects DNA mismatches generated during DNA replication, thereby preventing mutations from becoming permanent in dividing cells. MMR also suppresses homologous recombination and was recently shown to play a role in DNA damage signaling. Defects in MMR are associated with genome-wide instability, predisposition to certain types of cancer including HNPCC, resistance to certain chemotherapeutic agents, and abnormalities in meiosis and sterility in mammalian systems. The Escherichia coli MMR pathway has been extensively studied and is well characterized. In E. coli, the mismatch-activated MutS-MutL-ATP complex licenses MutH to incise the nearest unmethylated GATC sequence. UvrD and an exonuclease generate a gap. This gap is filled by pol III and DNA ligase. The GATC sites are then methylated by Dam. Several human MMR proteins have been identified based on their homology to E. coli MMR proteins. These include human homologs of MutS and MutL. Although E. coli MutS and MutL proteins are homodimers, human MutS and MutL homologs are heterodimers. The role of hemimethylated dGATC sites as a signal for strand discrimination is not conserved from E. coli to human. Human MMR is presumed to be nick-directed in vivo, and is thought to discriminate daughter and template strands using a strand-specific nick.

## Genes
mutS (FUT81_09425): DNA mismatch repair protein MutS [K03555]
FUT81_05610: endonuclease MutS2 [K07456]
mutL (FUT81_13810): DNA mismatch repair endonuclease MutL [K03572]
FUT81_13205: AAA family ATPase [K03657; EC 5.6.2.4]
FUT81_15420: AAA family ATPase [K03657; EC 5.6.2.4]
xseA (FUT81_12265): exodeoxyribonuclease VII large subunit [K03601; EC 3.1.11.6]
xseB (FUT81_13710): exodeoxyribonuclease VII small subunit [K03602; EC 3.1.11.6]
recJ (FUT81_07000): single-stranded-DNA-specific exonuclease RecJ [K07462; EC 3.1.-.-]
ssb (FUT81_03960): single-stranded DNA-binding protein [K03111]
FUT81_04865: single-stranded DNA-binding protein [K03111]
ssb (FUT81_07070): single-stranded DNA-binding protein [K03111]
FUT81_11060: single-stranded DNA-binding protein [K03111]
dnaE (FUT81_05890): DNA polymerase III subunit alpha [K02337; EC 2.7.7.7]
FUT81_00010: DNA polymerase III subunit beta [K02338; EC 2.7.7.7]
FUT81_05485: hypothetical protein [K02343; EC 2.7.7.7]
dnaX (FUT81_13280): DNA polymerase III subunit gamma/tau [K02343; EC 2.7.7.7]
holA (FUT81_06455): DNA polymerase III subunit delta [K02340; EC 2.7.7.7]
FUT81_03930: 3'-5' exonuclease [K02342; EC 2.7.7.7]
FUT81_06615: 3'-5' exonuclease [K02342; EC 2.7.7.7]
FUT81_07100: 3'-5' exonuclease [K02342; EC 2.7.7.7]
ligA (FUT81_15540): DNA ligase (NAD(+)) LigA [K01972; EC 6.5.1.2]
FUT81_00630: DNA adenine methylase [K06223; EC 2.1.1.72]
FUT81_02220: DNA adenine methylase [K06223; EC 2.1.1.72]
FUT81_02485: DNA adenine methylase [K06223; EC 2.1.1.72]
FUT81_03220: DNA adenine methylase [K06223; EC 2.1.1.72]
FUT81_03635: DNA adenine methylase [K06223; EC 2.1.1.72]
FUT81_07310: DNA adenine methylase [K06223; EC 2.1.1.72]
FUT81_08120: DNA adenine methylase [K06223; EC 2.1.1.72]
FUT81_11055: DNA adenine methylase [K06223; EC 2.1.1.72]
FUT81_15140: DNA adenine methylase [K06223; EC 2.1.1.72]
